Ezetimibe Action Pathway (PW126803)

Organism: Homo sapiens
Category: Drug Action

Reactions among these elements:
1. Cholesterol + Fatty acid => Cholesterol Ester + Water; catalyst: Sterol O-acyltransferase 1 (SOAT1), Lysosomal acid lipase/cholesteryl ester hydrolase (LIPA)

Proteins:
Apolipoprotein C-II (APOC2, P02655); Low-density lipoprotein receptor (LDLR, P01130); Clathrin heavy chain 2 (CLTCL1, P53675); Sterol O-acyltransferase 1 (SOAT1, P35610); Lipoprotein lipase (LPL, P06858); Lysosomal acid lipase/cholesteryl ester hydrolase (LIPA, P38571); NPC1-like intracellular cholesterol transporter 1

Genes in the diagram:
NPC1L1, CLTA, AP2M1, AP2S1, AP2A1, AP2B1

Compounds and other labels in the diagram:
Cholesterol; Cholesterol Ester; Chylomicron; diacylglycerol; Ezetimibe; Fatty acid; Fatty Acids; Liver; Low-density lipoprotein receptor; Protein; Triglyceride; Water

Summary:
Ezetimibe is a cholesterol absorption inhibitor used to lower total cholesterol, LDL-C, Apo-B, and non-HDL-C in primary hyperlipidemia and familial cholesterolemia. Ezetimibe is a lipid-lowering compound that inhibits intestinal cholesterol and phytosterol absorption. Unlike other classes of cholesterol-reducing compounds including statins and bile acid sequestrants, ezetimibe has a distinct mechanism of action involving the sterol transporter Niemann-Pick C1-Like 1 (NPC1L1), and is unique in that it does not affect the absorption of fat-soluble nutrients such as fat-soluble vitamins, triglycerides, or bile acids. Ezetimibe is indicated to reduce elevated total-C, LDL-C, Apo B, and non-HDL-C in patients with primary hyperlipidemia, alone or in combination with an HMG-CoA reductase inhibitor (statin). It is also indicated to reduce elevated total-C, LDL-C, Apo B, and non-HDL-C in patients with mixed hyperlipidemia in combination with fenofibrate, and to reduce elevated total-C and LDL-C in patients with homozygous familial hypercholesterolemia (HoFH), in combination with atorvastatin or simvastatin. Ezetimibe may also be used to reduce elevated sitosterol and campesterol in patients with homozygous sitosterolemia (phytosterolemia). The primary target of ezetimibe is the cholesterol transport protein Niemann-Pick C1-Like 1 (NPC1L1) protein. NPC1L1 is expressed on enterocytes/gut lumen (apical) as well as the hepatobiliary (canalicular) interface and plays a role in facilitating internalization of free cholesterol into the enterocyte in conjunction with the adaptor protein 2 (AP2) complex and clathrin.2 Once cholesterol in the gut lumen or bile is incorporated into the cell membrane of enterocytes, it binds to the sterol-sensing domain of NPC1L1 and forms a NPC1L1/cholesterol complex. The complex is then internalized or endocytosed by joining to AP2 clathrin, forming a vesicle complex that is translocated for storage in the endocytic recycling compartment. Lower cholesterol absorption means that less cholesterol is being delivered to the liver, therefore, the levels of fatty acids in the liver would be low. This would increase plasma LDL uptake to produce fatty acids in the liver. Since apolipoprotein B (apoB) forms part of LDL, lower plasma LDL means apoB levels would also decrease. The most common adverse effects of ezetimibe include headache, runny nose, and sore throat. Less common reactions include body aches, back pain, chest pain, diarrhea, joint pain, fatigue, and weakness.

References:
PMID 26247089, PMID 33125081